Glutathione biosynthesis in Tepidicaulis marinus

Class: Sulfur metabolism. Proteins placed by automatic annotation (unreviewed entries).

Sub-pathway: glutathione from L-cysteine and L-glutamate
Step 2 of 2: glutathione synthase (EC 6.3.2.3). Genes: gshB (M2A_0279, A0A081B6W2)
  gamma-L-glutamyl-L-cysteine + glycine + ATP = glutathione + ADP + phosphate + H(+) [RHEA:13557]
